Pathway: Glycine, serine and threonine metabolism - Aggregatibacter actinomycetemcomitans D11S-1
KEGG pathway aat00260
Organism: Aggregatibacter actinomycetemcomitans D11S-1 (Prokaryotes > Bacteria > other Gammaproteobacteria > Aggregatibacter)
Genes are placed on KEGG's reference pathway by orthology. The organism may not use every step.
Class: Metabolism > Amino acid metabolism

Serine is derived from 3-phospho-D-glycerate, an intermediate of glycolysis, and glycine is derived from serine. Threonine is an essential amino acid, which animals cannot synthesize. In bacteria and plants, threonine is derived from aspartate.

Threonine biosynthesis, aspartate => homoserine => threonine (module M00018, complete in this genome)
1. L-Aspartate => 4-Phospho-L-aspartate. ATP + L-Aspartate <=> ADP + 4-Phospho-L-aspartate (R00480, EC 2.7.2.4). Catalysed by bifunctional aspartokinase / homoserine dehydrogenase 1: thrA (D11S_1497).
2. 4-Phospho-L-aspartate => L-Aspartate 4-semialdehyde. L-Aspartate 4-semialdehyde + Orthophosphate + NADP+ <=> 4-Phospho-L-aspartate + NADPH + H+ (R02291, EC 1.2.1.11). Catalysed by aspartate-semialdehyde dehydrogenase: D11S_0553.
3. L-Aspartate 4-semialdehyde <=> L-Homoserine. L-Homoserine + NAD+ <=> L-Aspartate 4-semialdehyde + NADH + H+ (R01773, EC 1.1.1.3). Catalysed by bifunctional aspartokinase / homoserine dehydrogenase 1: thrA. Alternatively: L-Homoserine + NADP+ <=> L-Aspartate 4-semialdehyde + NADPH + H+ (R01775, EC 1.1.1.3). Catalysed by bifunctional aspartokinase / homoserine dehydrogenase 1: thrA.
4. L-Homoserine => O-Phospho-L-homoserine. ATP + L-Homoserine <=> ADP + O-Phospho-L-homoserine (R01771, EC 2.7.1.39). Catalysed by homoserine kinase: D11S_1498.
5. O-Phospho-L-homoserine => L-Threonine. O-Phospho-L-homoserine + H2O <=> L-Threonine + Orthophosphate (R01466, EC 4.2.3.1). Catalysed by threonine synthase: D11S_1500.

Serine biosynthesis, glycerate-3P => serine (module M00020, complete in this genome)
1. 3-Phospho-D-glycerate <=> 3-Phosphonooxypyruvate. 3-Phospho-D-glycerate + NAD+ <=> 3-Phosphonooxypyruvate + NADH + H+ (R01513, EC 1.1.1.95). Catalysed by D-3-phosphoglycerate dehydrogenase / 2-oxoglutarate reductase: D11S_1510.
2. 3-Phosphonooxypyruvate <=> O-Phospho-L-serine. O-Phospho-L-serine + 2-Oxoglutarate <=> 3-Phosphonooxypyruvate + L-Glutamate (R04173, EC 2.6.1.52). Catalysed by phosphoserine aminotransferase: D11S_1791.
3. O-Phospho-L-serine => L-Serine. O-Phospho-L-serine + H2O <=> L-Serine + Orthophosphate (R00582, EC 3.1.3.3). Catalysed by phosphoserine phosphatase: D11S_1919.

Further reactions
* Glycine <=> L-Serine. 5,10-Methylenetetrahydrofolate + Glycine + H2O <=> Tetrahydrofolate + L-Serine (R00945, EC 2.1.2.1). Catalysed by glycine hydroxymethyltransferase: glyA (D11S_1821).
* L-Serine => Pyruvate. L-Serine <=> Pyruvate + Ammonia (R00220, EC 4.3.1.17, 4.3.1.19). Catalysed by L-serine dehydratase: D11S_2025; threonine dehydratase: D11S_0364.
* Dihydrolipoylprotein => Lipoylprotein. Dihydrolipoylprotein + NAD+ <=> Lipoylprotein + NADH + H+ (R03815, EC 1.8.1.4). Catalysed by dihydrolipoyl dehydrogenase: D11S_1238.
* L-Allothreonine => L-2-Amino-3-oxobutanoic acid. L-Allothreonine + NADP+ <=> L-2-Amino-3-oxobutanoic acid + NADPH + H+ (R10851, EC 1.1.1.381). Catalysed by 3-hydroxy acid dehydrogenase / malonic semialdehyde reductase: D11S_1385.
* L-Threonine => 2-Oxobutanoate. L-Threonine <=> 2-Oxobutanoate + Ammonia (R00996, EC 4.3.1.19). Catalysed by threonine dehydratase: D11S_0364.
* L-Serine <=> D-Serine (R00589, EC 5.1.1.10). Catalysed by amino-acid racemase: D11S_0520.
* L-Serine => Phosphatidylserine. CDP-diacylglycerol + L-Serine <=> CMP + Phosphatidylserine (R01800, EC 2.7.8.8). Catalysed by CDP-diacylglycerol---serine O-phosphatidyltransferase: pssA (D11S_0352).
* L-Serine => L-Tryptophan. L-Serine + Indoleglycerol phosphate <=> L-Tryptophan + D-Glyceraldehyde 3-phosphate + H2O (R02722, EC 4.2.1.20). Catalysed by tryptophan synthase alpha chain: D11S_1387; tryptophan synthase beta chain: D11S_1386.
* D-Glycerate <=> Hydroxypyruvate. D-Glycerate + NAD+ <=> Hydroxypyruvate + NADH + H+ (R01388, EC 1.1.1.29). Catalysed by glycerate dehydrogenase: D11S_0982.
* D-Glycerate => 2-Phospho-D-glycerate. D-Glycerate + ATP <=> 2-Phospho-D-glycerate + ADP (R08572, EC 2.7.1.165). Catalysed by glycerate 2-kinase: D11S_2060.
* 2-Phospho-D-glycerate <=> 3-Phospho-D-glycerate (R01518, EC 5.4.2.11). Catalysed by 2,3-bisphosphoglycerate-dependent phosphoglycerate mutase: gpmA (D11S_0142).

Compounds on the reference map, across all species
CO2; Ammonia; Pyruvate; Glycine; Glyoxylate; L-Aspartate; L-Serine; L-Tryptophan; L-Cysteine; Tetrahydrofolate; 2-Oxobutanoate; Choline; 5,10-Methylenetetrahydrofolate; Hydroxypyruvate; L-Threonine; 3-Phospho-D-glycerate; Sarcosine; D-Glycerate; L-Homoserine; Creatine; 5-Aminolevulinate; L-Aspartate 4-semialdehyde; Methylglyoxal; Betaine aldehyde; Guanidinoacetate; 2-Phospho-D-glycerate; Betaine; D-Serine; 1,3-Diaminopropane; O-Phospho-L-serine; N,N-Dimethylglycine; O-Phospho-L-homoserine; [Protein]-S8-aminomethyldihydrolipoyllysine; Aminoacetone; Lipoylprotein; L-Cystathionine; Phosphatidylserine; Dihydrolipoylprotein; 4-Phospho-L-aspartate; (R)-1-Aminopropan-2-ol; 3-Phosphonooxypyruvate; L-2,4-Diaminobutanoate; L-2-Amino-3-oxobutanoic acid; L-Allothreonine; Ectoine; N(gamma)-Acetyldiaminobutyrate; 5-Hydroxyectoine; N(alpha)-Acetyl-L-2,4-diaminobutyrate

Modules complete in this genome
* Serine biosynthesis, glycerate-3P => serine (M00020)
* Threonine biosynthesis, aspartate => homoserine => threonine (M00018)

Related pathways
* Glycolysis / Gluconeogenesis; Citrate cycle (TCA cycle); Purine metabolism; Alanine, aspartate and glutamate metabolism; Cysteine and methionine metabolism; Valine, leucine and isoleucine biosynthesis; Lysine biosynthesis; Arginine and proline metabolism; Cyanoamino acid metabolism; D-Amino acid metabolism; Glycerophospholipid metabolism; Sphingolipid metabolism; Pyruvate metabolism; Glyoxylate and dicarboxylate metabolism; Propanoate metabolism; Methane metabolism; Porphyrin metabolism; Sulfur metabolism
